Organism: Tessaracoccus lapidicaptus. Proteins placed by automatic annotation (unreviewed entries).

Sub-pathway: alpha-ribazole from 5,6-dimethylbenzimidazole
Step 1 of 2: nicotinate-nucleotide--dimethylbenzimidazole phosphoribosyltransferase (EC 2.4.2.21). Genes: cobT (BCR15_04160, A0A1C0ALT5)
  5,6-dimethylbenzimidazole + nicotinate beta-D-ribonucleotide = alpha-ribazole 5'-phosphate + nicotinate + H(+) [RHEA:11196]

Pathway: alpha-ribazole biosynthesis (nucleoside biosynthesis) in Tessaracoccus lapidicaptus.
